Pyridoxine 5'-phosphate biosynthesis in Zunongwangia mangrovi

Class: Cofactor biosynthesis. Proteins placed by automatic annotation (unreviewed entries).

Sub-pathway: pyridoxine 5'-phosphate from D-erythrose 4-phosphate
Step 3 of 5: phosphoserine transaminase (EC 2.6.1.52). Genes: serC (SAMN04487907_10757, A0A1I1LCN7)
  O-phospho-L-serine + 2-oxoglutarate = 3-phosphooxypyruvate + L-glutamate [RHEA:14329]
  4-(phosphooxy)-L-threonine + 2-oxoglutarate = (R)-3-hydroxy-2-oxo-4-phosphooxybutanoate + L-glutamate [RHEA:16573]
Step 5 of 5: pyridoxine 5'-phosphate synthase (EC 2.6.99.2). Genes: pdxJ (SAMN04487907_10166, A0A1I1D6U4)
  3-amino-2-oxopropyl phosphate + 1-deoxy-D-xylulose 5-phosphate = pyridoxine 5'-phosphate + phosphate + 2 H2O + H(+) [RHEA:15265]
